1,2-propanediol degradation in Sulfuriroseicoccus oceanibius

Class: Polyol metabolism. Proteins placed by automatic annotation (unreviewed entries).

Member: phosphate propanoyltransferase (EC 2.3.1.222). Genes: G3M56_011870 (A0A6B3L7R3)
  propanoyl-CoA + phosphate = propanoyl phosphate + CoA [RHEA:28046]
